Carnitine metabolism in Salsuginibacillus halophilus

Class: Amine and polyamine metabolism. Proteins placed by automatic annotation (unreviewed entries).

Member: carnitine 3-dehydrogenase (EC 1.1.1.108). Genes: B0H94_106155 (A0A2P8HIA5)
  carnitine + NAD(+) = 3-dehydrocarnitine + NADH + H(+) [RHEA:19265]
